Menaquinone biosynthesis in Arthrobacter subterraneus

Class: Quinol/quinone metabolism. Proteins placed by automatic annotation (unreviewed entries).

Sub-pathway: menaquinol from 1,4-dihydroxy-2-naphthoate
Step 1 of 2: 1,4-dihydroxy-2-naphthoate polyprenyltransferase (EC 2.5.1.74). Genes: menA (SAMN04488693_101473, A0A1G8D3W6)
  an all-trans-polyprenyl diphosphate + 1,4-dihydroxy-2-naphthoate + H(+) = a 2-demethylmenaquinol + CO2 + diphosphate [RHEA:26478]
Step 2 of 2: demethylmenaquinone methyltransferase (EC 2.1.1.163). Genes: menG (SAMN04488693_101416, A0A1G8CXH7)
  a 2-demethylmenaquinol + S-adenosyl-L-methionine = a menaquinol + S-adenosyl-L-homocysteine + H(+) [RHEA:42640]

Not placed at a step:
Member: o-succinylbenzoate synthase (EC 4.2.1.113). Genes: menC (SAMN04488693_101424, A0A1G8CYJ7)
  (1R,6R)-6-hydroxy-2-succinyl-cyclohexa-2,4-diene-1-carboxylate = 2-succinylbenzoate + H2O [RHEA:10196]
Member: 2-succinyl-5-enolpyruvyl-6-hydroxy-3-cyclohexene-1-carboxylic-acid synthase (EC 2.2.1.9). Genes: menD (SAMN04488693_101422, A0A1G8CXW2)
  isochorismate + 2-oxoglutarate + H(+) = 5-enolpyruvoyl-6-hydroxy-2-succinyl-cyclohex-3-ene-1-carboxylate + CO2 [RHEA:25593]
Member: 1,4-dihydroxy-2-naphthoyl-CoA synthase (EC 4.1.3.36). Genes: menB (SAMN04488693_101471, A0A1G8D3Q1)
  2-succinylbenzoyl-CoA + H(+) = 1,4-dihydroxy-2-naphthoyl-CoA + H2O [RHEA:26562]
